Amino Acid Metabolism in Agromyces italicus DSM 16388
Subsystem of EMBL GEMs Agromyces italicus DSM 16388, a genome-scale metabolic model of Agromyces italicus DSM 16388. It holds 4 reactions and 4 genes.
The model file names no subsystems; reactions are grouped by the subsystem or pathway that their identifiers have in BiGG, VMH, KEGG or MetaCyc, so a group may be only a fragment of its pathway.

- L-Alanine + H2O + NAD+ => H+ + NADH + Ammonium + Pyruvate in the cytosol. L-alanine dehydrogenase (EC 1.4.1.1), encoded by WP_022889929.1.
- Glyceraldehyde 3-phosphate + L-Glutamine + Alpha-D-Ribose 5-phosphate => L-Glutamate + H+ + 3 H2O + Phosphate + Pyridoxal 5'-phosphate in the cytosol. Pyridoxal-5-phosphate synthase, no gene assigned.
- N2-Acetyl-L-ornithine + L-Glutamate <=> N-Acetyl-L-glutamate + Ornithine in the cytosol. Ornithine transacetylase (EC 2.3.1.35), encoded by WP_022889193.1 or WP_022890848.1.
- L-Glutamate 5-semialdehyde + H2O + NAD+ => L-Glutamate + 2 H+ + NADH in the cytosol. PUTA3 (EC 1.2.1.88), encoded by WP_022889584.1.